MapMan bin: Protein homeostasis > ubiquitin-proteasome system > ubiquitin-fold protein deconjugation > RUB deconjugation > deneddylase activities > hydrolase (UCH3)
Species: Populus trichocarpa
Database: MapMan bin assignment (PLAZA 5.0)
Identifier: 19.2.3.3.2.2
Parent bin: Protein homeostasis > ubiquitin-proteasome system > ubiquitin-fold protein deconjugation > RUB deconjugation > deneddylase activities

Genes assigned to this bin (1):
- LOC7471651 (ubiquitin carboxyl-terminal hydrolase 3)
